Organism: Aedes albopictus. Proteins placed by automatic annotation (unreviewed entries).

Sub-pathway: AMP from adenine
Step 1 of 1: adenine phosphoribosyltransferase (EC 2.4.2.7). Genes: A0A023EI33
  AMP + diphosphate = 5-phospho-alpha-D-ribose 1-diphosphate + adenine [RHEA:16609]

Pathway: AMP biosynthesis via salvage pathway (purine metabolism) in Aedes albopictus.
